Vitamin B2 metabolism in Pseudomonas aeruginosa PA7
Subsystem of AGORA2 Pseudomonas aeruginosa PA7, a genome-scale metabolic model of Pseudomonas aeruginosa PA7, version 2.01. It holds 15 reactions and 23 genes.
Reactions are grouped by the subsystem they have in other AGORA2 strains.

1. 3,4-Dihydroxy-2-butanone-4-phosphate synthase, EC 4.1.99.12
   D-ribulose 5-phosphate(2-) => 3,4-dihydroxy-2-butanone 4-phosphate + Formate + H+  (cytoplasm)
   Genes: 381754.6.995_6.peg

2. riboflavin synthase, EC 2.5.1.9
   4-(1-D-Ribitylamino)-5-aminouracil + 3,4-dihydroxy-2-butanone 4-phosphate => 6,7-Dimethyl-8-(1-D-ribityl)lumazine + 2 H2O + phosphate  (cytoplasm)
   Genes: 381754.6.996_8.peg

3. riboflavin synthase, EC 2.5.1.9
   2 6,7-Dimethyl-8-(1-D-ribityl)lumazine => 4-(1-D-Ribitylamino)-5-aminouracil + Riboflavin  (cytoplasm)
   Genes: 381754.6.994_10.peg

4. Riboflavin Kinase, EC 2.7.1.26
   ATP + Riboflavin => ADP + FMN + H+  (cytoplasm)
   Genes: 381754.6.4960_17_19.peg

5. Acid Phosphatase (FMN), EC 3.1.3.2
   FMN + H2O => phosphate + Riboflavin  (cytoplasm)
   Genes: WP_012074503.1

6. FMN Adenylyltransferase, EC 2.7.7.2
   ATP + FMN + H+ => FAD + Diphosphate  (cytoplasm)
   Genes: 381754.6.4960_17_19.peg

7. FMN reductase, EC 1.5.1.29
   FMN + H+ + NADH => Reduced FMN + NAD+  (cytoplasm)
   Genes: PSPA7_RS08030 or B7D75_RS11260 or WP_012075695.1 or WP_003153301.1 or PSPA7_RS13825

8. diaminohydroxyphosphoribosylaminopryrimidine deaminase (25drapp), EC 3.5.4.26
   2,5-Diamino-6-(ribosylamino)-4-(3H)-pyrimidinone 5-phosphate + H2O + H+ => 5-Amino-6-(5-phosphoribosylamino)uracil + Ammonium  (cytoplasm)
   Genes: 381754.6.993_2_5.peg

9. 5-amino-6-(5-phosphoribosylamino)uracil reductase, EC 1.1.1.193
   5-Amino-6-(5-phosphoribosylamino)uracil + H+ + NADPH => 5-Amino-6-(5-phosphoribitylamino)uracil + NADP+  (cytoplasm)
   Genes: 381754.6.993_2_5.peg

10. pyrimidine phosphatase, EC 3.1.3.-
   5-Amino-6-(5-phosphoribitylamino)uracil + H2O => 4-(1-D-Ribitylamino)-5-aminouracil + phosphate  (cytoplasm)

11. Ferroxidase, EC 1.16.3.1
   4 Fe2+ + 4 H+ + O2 => 4 Fe3+ + 2 H2O  (cytoplasm)
   Genes: PSPA7_RS21610

12. GTP cyclohydrolase II, EC 3.5.4.25
   GTP + 3 H2O => 2,5-Diamino-6-hydroxy-4-(5-phosphoribosylamino)-pyrimidine + Formate + 2 H+ + Diphosphate  (cytoplasm)
   Genes: 381754.6."1002.peg or 381754.6.995_6".peg

13. diaminohydroxyphosphoribosylaminopyrimidine deaminase, EC 3.5.4.26
   2,5-Diamino-6-hydroxy-4-(5-phosphoribosylamino)-pyrimidine + H2O + H+ => 5-Amino-6-(5-phosphoribosylamino)uracil + Ammonium  (cytoplasm)
   Genes: (PSPA7_RS04970 and PSPA7_RS04970) or WP_003156109.1 or PSPA7_RS01010 or PSPA7_RS18130 or PSPA7_RS01045 or WP_012076367.1

14. GTP diphosphokinase, EC 2.7.6.5
   ATP + GTP => AMP + Guanosine 3-diphosphate 5-triphosphate + H+  (cytoplasm)
   Genes: PSPA7_RS21760 or PSPA7_RS29165

15. 5-Nucleotidase (dTMP), EC 3.1.3.35, 3.1.3.5, 3.1.3.89
   H2O + NMN => phosphate + N-Ribosylnicotinamide  (cytoplasm)
   Genes: WP_011979083.1

Genes: WP_012074503.1, 381754.6.993_2_5.peg, 381754.6.995_6.peg, PSPA7_RS04970, WP_003156109.1, PSPA7_RS01010, PSPA7_RS18130, PSPA7_RS01045, WP_012076367.1, PSPA7_RS21610, 381754.6.4960_17_19.peg, PSPA7_RS08030, B7D75_RS11260, WP_012075695.1, WP_003153301.1, PSPA7_RS13825, 381754.6."1002.peg, 381754.6.995_6".peg, PSPA7_RS21760, PSPA7_RS29165, WP_011979083.1, 381754.6.996_8.peg, 381754.6.994_10.peg